EMBL GEMs Jannaschia aquimarina GSW M26: Membrane Lipid Metabolism
Organism: Jannaschia aquimarina GSW M26
58 reactions and 32 genes.
The model file names no subsystems; reactions are grouped by the subsystem or pathway that their identifiers have in BiGG, VMH, KEGG or MetaCyc, so a group may be only a fragment of its pathway.

1. Acyl-CoA dehydrogenase (butanoyl-CoA), EC 1.3.99.3
   Butanoyl-CoA + FAD ⇌ Crotonoyl-CoA + FADH2  (cytosol)
   Genes: WP_043916952.1 or WP_043917093.1 or WP_043917237.1 or WP_043917238.1 or WP_043918838.1

2. 3-hydroxyacyl-CoA dehydratase (3-hydroxybutanoyl-CoA), EC 4.2.1.55
   (S)-3-Hydroxybutanoyl-CoA ⇌ Crotonoyl-CoA + H2O  (cytosol)
   Genes: WP_043917240.1 or WP_043918322.1 or WP_043919360.1

3. Acyl-CoA dehydrogenase (hexanoyl-CoA), EC 1.3.99.3
   FAD + Hexanoyl-CoA (n-C6:0CoA) ⇌ FADH2 + Trans-Hex-2-enoyl-CoA  (cytosol)
   Genes: WP_043916952.1 or WP_043917093.1 or WP_043917237.1 or WP_043917238.1 or WP_043918838.1

4. 3-hydroxyacyl-CoA dehydratase (3-hydroxyhexanoyl-CoA), EC 4.2.1.74
   (S)-3-Hydroxyhexanoyl-CoA ⇌ H2O + Trans-Hex-2-enoyl-CoA  (cytosol)
   Genes: WP_043918322.1 or WP_043919360.1

5. Acyl-CoA dehydrogenase (octanoyl-CoA), EC 1.3.99.3
   FAD + Octanoyl-CoA (n-C8:0CoA) ⇌ FADH2 + Trans-Oct-2-enoyl-CoA  (cytosol)
   Genes: WP_043916952.1 or WP_043917237.1 or WP_043917238.1 or WP_043918838.1

6. 3-hydroxyacyl-CoA dehydratase (3-hydroxyoctanoyl-CoA), EC 4.2.1.74
   (S)-3-Hydroxyoctanoyl-CoA ⇌ H2O + Trans-Oct-2-enoyl-CoA  (cytosol)
   Genes: WP_043918322.1 or WP_043919360.1

7. Acyl-CoA dehydrogenase (dodecanoyl-CoA), EC 1.3.99.3
   Dodecanoyl-CoA (n-C12:0CoA) + FAD → Trans-Dodec-2-enoyl-CoA + FADH2  (cytosol)
   Genes: WP_043916952.1 or WP_043917237.1 or WP_043917238.1 or WP_043918838.1

8. 3-hydroxyacyl-CoA dehydratase (3-hydroxydodecanoyl-CoA), EC 4.2.1.74
   (S)-3-Hydroxydodecanoyl-CoA ⇌ Trans-Dodec-2-enoyl-CoA + H2O  (cytosol)
   Genes: WP_043918322.1 or WP_043919360.1

9. Acyl-CoA dehydrogenase (tetradecanoyl-CoA), EC 1.3.99.3
   FAD + Tetradecanoyl-CoA (n-C14:0CoA) ⇌ FADH2 + Trans-Tetradec-2-enoyl-CoA  (cytosol)
   Genes: WP_043916952.1 or WP_043917237.1 or WP_043917238.1 or WP_043918838.1

10. 3-cis-2-trans-enoyl-CoA isomerase, EC 5.3.3.8
   Tetradecenoyl-CoA (n-C14:1CoA) ⇌ Trans-Tetradec-2-enoyl-CoA  (cytosol)
   Genes: WP_043918322.1 or WP_084629898.1

11. 3-hydroxyacyl-CoA dehydratase (3-hydroxytetradecanoyl-CoA), EC 4.2.1.74
   (S)-3-Hydroxytetradecanoyl-CoA ⇌ H2O + Trans-Tetradec-2-enoyl-CoA  (cytosol)
   Genes: WP_043918322.1 or WP_043919360.1

12. Acyl-CoA dehydrogenase (octadecanoyl-CoA)
   FAD + Stearoyl-CoA (n-C18:0CoA) ⇌ FADH2 + Trans-Octadec-2-enoyl-CoA  (cytosol)
   Genes: WP_043916952.1 or WP_043917237.1 or WP_043917238.1 or WP_043918838.1

13. 3-cis-2-trans-enoyl-CoA isomerase, EC 5.3.3.8
   Octadecenoyl-CoA (n-C18:1CoA) ⇌ Trans-Octadec-2-enoyl-CoA  (cytosol)
   Genes: WP_043918322.1 or WP_084629898.1

14. 3-hydroxyacyl-CoA dehydratase (3-hydroxyoctadecanoyl-CoA), EC 4.2.1.134
   (S)-3-Hydroxyoctadecanoyl-CoA ⇌ H2O + Trans-Octadec-2-enoyl-CoA  (cytosol)
   Genes: WP_043918322.1

15. 3-cis-2-trans-enoyl-CoA isomerase, EC 5.3.3.8
   Hexadecenoyl-CoA (n-C16:1CoA) ⇌ Trans-Hexadec-2-enoyl-CoA  (cytosol)
   Genes: WP_043918322.1 or WP_084629898.1

16. Acyl-CoA dehydrogenase (hexadecanoyl-CoA), EC 1.3.99.3
   FAD + Palmitoyl-CoA (n-C16:0CoA) ⇌ FADH2 + Trans-Hexadec-2-enoyl-CoA  (cytosol)
   Genes: WP_043916952.1 or WP_043917237.1 or WP_043917238.1 or WP_043918838.1

17. 3-hydroxyacyl-CoA dehydratase (3-hydroxyhexadecanoyl-CoA), EC 4.2.1.74
   (S)-3-Hydroxyhexadecanoyl-CoA ⇌ H2O + Trans-Hexadec-2-enoyl-CoA  (cytosol)
   Genes: WP_043918322.1 or WP_043919360.1

18. Acetyl-CoA C-acetyltransferase, EC 2.3.1.9
   2 Acetyl-CoA ⇌ Acetoacetyl-CoA + CoA  (cytosol)
   Genes: WP_043916950.1 or WP_043917239.1 or WP_043918379.1 or WP_043918450.1

19. 3-hydroxyacyl-CoA dehydrogenase (acetoacetyl-CoA), EC 1.1.1.35
   Acetoacetyl-CoA + H+ + NADH ⇌ (S)-3-Hydroxybutanoyl-CoA + NAD+  (cytosol)
   Genes: WP_043917086.1

20. 3-hydroxyacyl-CoA dehydrogenase (acetoacetyl-CoA), EC 1.1.1.35
   (S)-3-Hydroxybutanoyl-CoA + NAD+ → Acetoacetyl-CoA + H+ + NADH  (cytosol)
   Genes: WP_043917240.1 or WP_043920072.1 or WP_084629898.1

21. 3-ketoacyl-CoA thiolase, EC 2.3.1.9
   Acetoacetyl-CoA + CoA → 2 Acetyl-CoA  (cytosol)
   Genes: WP_043919346.1

22. Acetyl-CoA C-acyltransferase (butanoyl-CoA) (r), EC 2.3.1.9
   Acetyl-CoA + Butanoyl-CoA ⇌ 3-Oxohexanoyl-CoA + CoA  (cytosol)
   Genes: WP_043916950.1 or WP_043918450.1

23. 3-hydroxyacyl-CoA dehydrogenase (3-oxohexanoyl-CoA), EC 1.1.1.35
   3-Oxohexanoyl-CoA + H+ + NADH ⇌ (S)-3-Hydroxyhexanoyl-CoA + NAD+  (cytosol)
   Genes: WP_043917086.1

24. 3-hydroxyacyl-CoA dehydrogenase (3-oxohexanoyl-CoA), EC 1.1.1.35
   (S)-3-Hydroxyhexanoyl-CoA + NAD+ → 3-Oxohexanoyl-CoA + H+ + NADH  (cytosol)
   Genes: WP_043920072.1 or WP_084629898.1

25. Acetyl-CoA C-acyltransferase (hexanoyl-CoA) (r), EC 2.3.1.9
   Acetyl-CoA + Hexanoyl-CoA (n-C6:0CoA) ⇌ 3-Oxooctanoyl-CoA + CoA  (cytosol)
   Genes: WP_043916950.1

26. 3-hydroxyacyl-CoA dehydrogenase (3-oxooctanoyl-CoA), EC 1.1.1.35
   3-Oxooctanoyl-CoA + H+ + NADH ⇌ (S)-3-Hydroxyoctanoyl-CoA + NAD+  (cytosol)
   Genes: WP_043917086.1

27. 3-hydroxyacyl-CoA dehydrogenase (3-oxooctanoyl-CoA), EC 1.1.1.35
   (S)-3-Hydroxyoctanoyl-CoA + NAD+ → 3-Oxooctanoyl-CoA + H+ + NADH  (cytosol)
   Genes: WP_043920072.1 or WP_084629898.1

28. Acetyl-CoA C-acyltransferase (octanoyl-CoA) (r), EC 2.3.1.9
   Acetyl-CoA + Octanoyl-CoA (n-C8:0CoA) ⇌ 3-Oxodecanoyl-CoA + CoA  (cytosol)
   Genes: WP_043916950.1

29. 3-hydroxyacyl-CoA dehydrogenase (3-oxodecanoyl-CoA), EC 1.1.1.35
   3-Oxodecanoyl-CoA + H+ + NADH ⇌ (S)-3-Hydroxydecanoyl-CoA + NAD+  (cytosol)
   Genes: WP_043917086.1

30. 3-hydroxyacyl-CoA dehydratase (3-hydroxydecanoyl-CoA), EC 4.2.1.74
   (S)-3-Hydroxydecanoyl-CoA ⇌ Trans-Dec-2-enoyl-CoA + H2O  (cytosol)
   Genes: WP_043918322.1 or WP_043919360.1

31. Acyl-CoA dehydrogenase (decanoyl-CoA), EC 1.3.99.3
   Decanoyl-CoA (n-C10:0CoA) + FAD ⇌ Trans-Dec-2-enoyl-CoA + FADH2  (cytosol)
   Genes: WP_043916952.1 or WP_043917237.1 or WP_043917238.1 or WP_043918838.1

32. 3-hydroxyacyl-CoA dehydrogenase (3-oxodecanoyl-CoA), EC 1.1.1.35
   (S)-3-Hydroxydecanoyl-CoA + NAD+ → 3-Oxodecanoyl-CoA + H+ + NADH  (cytosol)
   Genes: WP_043920072.1 or WP_084629898.1

33. Acetyl-CoA C-acyltransferase (dodecanoyl-CoA) (r), EC 2.3.1.9
   Acetyl-CoA + Dodecanoyl-CoA (n-C12:0CoA) ⇌ 3-Oxotetradecanoyl-CoA + CoA  (cytosol)
   Genes: WP_043916950.1

34. 3-hydroxyacyl-CoA dehydrogenase (3-oxotetradecanoyl-CoA), EC 1.1.1.35
   3-Oxotetradecanoyl-CoA + H+ + NADH ⇌ (S)-3-Hydroxytetradecanoyl-CoA + NAD+  (cytosol)
   Genes: WP_043917086.1

35. 3-hydroxyacyl-CoA dehydrogenase (3-oxotetradecanoyl-CoA), EC 1.1.1.35
   (S)-3-Hydroxytetradecanoyl-CoA + NAD+ → 3-Oxotetradecanoyl-CoA + H+ + NADH  (cytosol)
   Genes: WP_043920072.1 or WP_084629898.1

36. Acetyl-CoA C-acyltransferase (tetradecanoyl-CoA) (r), EC 2.3.1.9
   Acetyl-CoA + Tetradecanoyl-CoA (n-C14:0CoA) ⇌ 3-Oxohexadecanoyl-CoA + CoA  (cytosol)
   Genes: WP_043916950.1

37. 3-hydroxyacyl-CoA dehydrogenase (3-oxohexadecanoyl-CoA), EC 1.1.1.35
   3-Oxohexadecanoyl-CoA + H+ + NADH ⇌ (S)-3-Hydroxyhexadecanoyl-CoA + NAD+  (cytosol)
   Genes: WP_043917086.1

38. 3-hydroxyacyl-CoA dehydrogenase (3-oxohexadecanoyl-CoA), EC 1.1.1.35
   (S)-3-Hydroxyhexadecanoyl-CoA + NAD+ → 3-Oxohexadecanoyl-CoA + H+ + NADH  (cytosol)
   Genes: WP_043920072.1 or WP_084629898.1

39. Acetyl-CoA acyltransferase (hexadecanoyl-CoA), (r)
   3-Oxooctadecanoyl-CoA + CoA ⇌ Acetyl-CoA + Palmitoyl-CoA (n-C16:0CoA)  (cytosol)
   Genes: WP_043916950.1

40. Acetyl-CoA carboxylase, EC 6.4.1.2
   Acetyl-CoA + ATP + Bicarbonate → ADP + H+ + Malonyl-CoA + Phosphate  (cytosol)
   Genes: WP_043918640.1 and WP_043918761.1 and WP_043920485.1 and WP_043920486.1

41. Malonyl-CoA-ACP transacylase, EC 2.3.1.86
   Acyl carrier protein + Malonyl-CoA ⇌ CoA + Malonyl-[acyl-carrier protein]  (cytosol)
   Genes: WP_043917836.1

42. Fatty acid biosynthesis (n-C12:0)
   Acetoacetyl-ACP + 14 H+ + 4 Malonyl-[acyl-carrier protein] + 10 NADPH → 4 Acyl carrier protein + 4 CO2 + Dodecanoyl-ACP (n-C12:0ACP) + 5 H2O + 10 NADP+  (cytosol)
   Genes: (WP_043917837.1 and WP_043917848.1 and WP_043919265.1 and WP_043919549.1) or (WP_043917837.1 and WP_043919265.1 and WP_043919549.1 and WP_043919550.1)

43. Acetyl-CoA ACP transacylase, EC 2.3.1.86
   Acyl carrier protein + Acetyl-CoA ⇌ Acetyl-ACP + CoA  (cytosol)
   Genes: WP_043917347.1 or WP_043917530.1 or WP_043917848.1 or WP_043919550.1 or (WP_043917530.1 and WP_043917838.1)

44. Beta-ketoacyl-ACP synthase, EC 2.3.1.86
   Acetyl-ACP + H+ + Malonyl-[acyl-carrier protein] → Acyl carrier protein + Acetoacetyl-ACP + CO2  (cytosol)
   Genes: WP_043917347.1 or WP_043917848.1 or WP_043918987.1 or WP_043919550.1

45. Fatty acid biosynthesis (n-C14:0)
   Acetoacetyl-ACP + 17 H+ + 5 Malonyl-[acyl-carrier protein] + 12 NADPH → 5 Acyl carrier protein + 5 CO2 + 6 H2O + Myristoyl-ACP (n-C14:0ACP) + 12 NADP+  (cytosol)
   Genes: (WP_043917837.1 and WP_043917848.1 and WP_043919265.1 and WP_043919549.1) or (WP_043917837.1 and WP_043919265.1 and WP_043919549.1 and WP_043919550.1)

46. Phosphatidic acid synthase (Ecoli)
   Glycerol 3-phosphate + 0.14 Cis-hexadec-9-enoyl-[acyl-carrier protein] (n-C16:1) + 0.04 Myristoyl-ACP (n-C14:0ACP) + Cis-octadec-11-enoyl-[acyl-carrier protein] (n-C18:1) + 0.72 Palmitoyl-ACP (n-C16:0ACP) + 0.1 Cis-tetradec-7-enoyl-[acyl-carrier protein] (n-C14:1) → 2 Acyl carrier protein + 0.02 Phosphatidate (E.coli)  (cytosol)

47. CDP-Diacylglycerol synthetase (Ecoli)
   CTP + H+ + 0.02 Phosphatidate (E.coli) ⇌ Diphosphate + 0.02 CDPdiacylglycerol (E coli)  (cytosol)
   Genes: WP_043919176.1

48. Phosphatidylglycerol synthase (Ecoli)
   Glycerol 3-phosphate + 0.02 CDPdiacylglycerol (E coli) ⇌ CMP + H+ + 0.02 Phosphatidylglycerophosphate (Ecoli)  (cytosol)
   Genes: WP_043917670.1

49. Phosphatidylglycerol phosphate phosphatase (Ecoli), EC 3.1.3.27
   H2O + 0.02 Phosphatidylglycerophosphate (Ecoli) → Phosphate + 0.02 Phosphatidylglycerol (Ecoli)  (cytosol)

50. Fatty acid biosynthesis (n-C16:0)
   Acetoacetyl-ACP + 20 H+ + 6 Malonyl-[acyl-carrier protein] + 14 NADPH → 6 Acyl carrier protein + 6 CO2 + 7 H2O + 14 NADP+ + Palmitoyl-ACP (n-C16:0ACP)  (cytosol)
   Genes: (WP_043917837.1 and WP_043917848.1 and WP_043919265.1 and WP_043919549.1) or (WP_043917837.1 and WP_043919265.1 and WP_043919549.1 and WP_043919550.1)

51. 3-hydroxy-myristoyl-ACP synthesis
   Dodecanoyl-ACP (n-C12:0ACP) + 2 H+ + Malonyl-[acyl-carrier protein] + NADPH → (R)-3-Hydroxytetradecanoyl-[acyl-carrier protein] + Acyl carrier protein + CO2 + NADP+  (cytosol)
   Genes: (WP_043917837.1 and WP_043917848.1) or (WP_043917837.1 and WP_043919550.1)

52. Beta-ketoacyl-ACP synthase (2), EC 2.3.1.180
   Acetyl-CoA + H+ + Malonyl-[acyl-carrier protein] → Acetoacetyl-ACP + CO2 + CoA  (cytosol)
   Genes: WP_043917347.1 or WP_043917530.1 or WP_043917848.1

53. Malonyl-ACP decarboxylase, EC 4.1.1.87
   H+ + Malonyl-[acyl-carrier protein] → Acetyl-ACP + CO2  (cytosol)
   Genes: WP_043917347.1 or WP_043917848.1 or WP_043918987.1 or WP_043919550.1

54. Acetyl-CoA C-acyltransferase (decanoyl-CoA) (r), EC 2.3.1.9
   3-Oxododecanoyl-CoA + CoA → Acetyl-CoA + Decanoyl-CoA (n-C10:0CoA)  (cytosol)
   Genes: WP_043916950.1

55. 3-hydroxyacyl-CoA dehydrogenase (3-oxododecanoyl-CoA), EC 1.1.1.35
   3-Oxododecanoyl-CoA + H+ + NADH ⇌ (S)-3-Hydroxydodecanoyl-CoA + NAD+  (cytosol)
   Genes: WP_043917086.1

56. 3-hydroxyacyl-CoA dehydrogenase (3-oxododecanoyl-CoA), EC 1.1.1.35
   (S)-3-Hydroxydodecanoyl-CoA + NAD+ → 3-Oxododecanoyl-CoA + H+ + NADH  (cytosol)
   Genes: WP_043920072.1 or WP_084629898.1

57. 3-hydroxyacyl-CoA dehydrogenase (3-oxooctadecanoyl-CoA), peroxisomal, EC 1.1.1.35
   3-Oxooctadecanoyl-CoA + H+ + NADH ⇌ (S)-3-Hydroxyoctadecanoyl-CoA + NAD+  (cytosol)
   Genes: WP_043917086.1

58. 3-hydroxyacyl-CoA dehydrogenase (3-oxooctadecanoyl-CoA), EC 1.1.1.35
   (S)-3-Hydroxyoctadecanoyl-CoA + NAD+ → 3-Oxooctadecanoyl-CoA + H+ + NADH  (cytosol)
   Genes: WP_084629898.1

Genes: WP_043916950.1, WP_043917239.1, WP_043918379.1, WP_043918450.1, WP_043918640.1, WP_043918761.1, WP_043920485.1, WP_043920486.1, WP_043916952.1, WP_043917093.1, WP_043917237.1, WP_043917238.1, WP_043918838.1, WP_043917347.1, WP_043917530.1, WP_043917848.1, WP_043919550.1, WP_043917838.1, WP_043917837.1, WP_043919265.1, WP_043919549.1, WP_043918322.1, WP_084629898.1, WP_043919176.1, WP_043917240.1, WP_043919360.1, WP_043917086.1, WP_043920072.1, WP_043918987.1, WP_043919346.1, WP_043917836.1, WP_043917670.1